Pathway: Quorum sensing - Liquorilactobacillus nagelii
KEGG pathway lng02024
Organism: Liquorilactobacillus nagelii (Prokaryotes > Bacteria > Bacilli > Liquorilactobacillus)
Projected from a reference pathway through KEGG orthologs, so not all of it need apply to this organism.
Class: Cellular Processes > Cellular community - prokaryotes

Interactions and regulation (reference wiring, genes placed by orthology)
  BSQ50_02580 [luxS] is linked to R-THMF (relation type not given).

Genes
  BSQ50_02580: S-ribosylhomocysteine lyase [K07173; EC 4.4.1.21]
  BSQ50_04510: hypothetical protein [K12990; EC 2.4.1.-]
  BSQ50_03185: DNA-binding response regulator [K07667]
  BSQ50_04950: spermidine/putrescine ABC transporter substrate-binding protein [K02055]
  BSQ50_05095: ABC transporter substrate-binding protein [K02055]
  BSQ50_04940: spermidine/putrescine ABC transporter ATP-binding protein [K02053]
  BSQ50_05105: ABC transporter permease [K02053]
  BSQ50_04935: spermidine/putrescine ABC transporter permease [K02054]
  BSQ50_05100: ABC transporter permease [K02054]
  BSQ50_04945: spermidine/putrescine ABC transporter ATP-binding protein [K02052]
  BSQ50_05110: ABC transporter [K02052]
  BSQ50_05000: pectate lyase [K01728; EC 4.2.2.2]
  BSQ50_08925: riboflavin biosynthesis protein RibD [K11752; EC 3.5.4.26, 1.1.1.193]
  BSQ50_05785: hypothetical protein [K09936]
  BSQ50_00840: peptide ABC transporter substrate-binding protein [K15580]
  BSQ50_00935: peptide ABC transporter substrate-binding protein [K15580]
  BSQ50_05170: peptide ABC transporter substrate-binding protein [K15580]
  BSQ50_09745: peptide ABC transporter substrate-binding protein [K15580]
  BSQ50_09830: peptide ABC transporter substrate-binding protein [K15580]
  BSQ50_00850: peptide ABC transporter permease [K15581]
  BSQ50_00855: peptide ABC transporter permease [K15582]
  BSQ50_00860: peptide ABC transporter ATP-binding protein [K15583]
  BSQ50_00865: ABC transporter ATP-binding protein [K10823]
  BSQ50_03645: oligopeptide ABC transporter substrate-binding protein [K02035]
  BSQ50_03635: peptide ABC transporter permease [K02033]
  BSQ50_03640: peptide ABC transporter permease [K02034]
  BSQ50_03625: dipeptide/oligopeptide/nickel ABC transporter ATP-binding protein [K02031]
  BSQ50_09200: tagatose-bisphosphate aldolase [K01635; EC 4.1.2.40]
  BSQ50_06840: OxaA precursor [K03217]
  BSQ50_11540: hypothetical protein [K03217]
  BSQ50_02175: preprotein translocase subunit SecE [K03073]
  BSQ50_02655: preprotein translocase subunit SecG [K03075]
  BSQ50_01370: preprotein translocase subunit SecY [K03076]
  BSQ50_10760: accessory Sec system protein translocase subunit SecY2 [K03076]
  BSQ50_02920: preprotein translocase subunit YajC [K03210]
  BSQ50_02465: preprotein translocase subunit SecA [K03070; EC 7.4.2.8]
  BSQ50_10740: accessory Sec system translocase SecA2 [K03070; EC 7.4.2.8]
  BSQ50_07195: signal recognition particle-docking protein FtsY [K03110]
  BSQ50_07185: signal recognition particle protein [K03106; EC 3.6.5.4]
